Pathway: Sulfur relay system - Aureibacter tunicatorum
KEGG pathway atk04122
Organism: Aureibacter tunicatorum (Prokaryotes > Bacteria > Bacteroidota > Aureibacter)
Projected from a reference pathway through KEGG orthologs, so not all of it need apply to this organism.
Class: Genetic Information Processing > Folding, sorting and degradation

Ubiquitin and ubiquitin-like proteins (Ubls) are signalling messengers that control many cellular functions, such as cell proliferation, apoptosis, and DNA repair. It is suggested that Ub-protein modification evolved from prokaryotic sulfurtransfer systems. Molybdenum cofactor (Moco) and thiamin are sulfur-containing cofactors whose biosynthesis includes a key sulfur transfer step that uses unique sulfur carrier proteins, MoaD and ThiS. Ubiquitin, MoaD, and ThiS are all structurally related proteins whose C-termini are activated through adenylation by homologous E1-like enzymes. s2T biosynthesis may share similar chemistry with Moco and thiamin synthesis. In Saccharomyces cerevisiae, Urm1 and Uba4 function as part of a ubl protein conjugation system, though they have sequence homology to bacterial sulfur-transfer enzymes and the ability to function in sulfur transfer.

Interactions and regulation (reference wiring, genes placed by orthology):
  Key: -> activation, -| inhibition, => induced expression, =| repressed expression, --- binding, -+- dissociation, ..> indirect effect, -/- lost interaction, ... state change.
  AUTU_03270 [moaD] --- AUTU_47790 [moeZR]
  AUTU_03270 [moaD] -> AUTU_03280 [MOCS2B]
  AUTU_03150 [iscS] -> AUTU_47790 [moeZR]

Genes:
  AUTU_03150: cysteine desulfurase [K04487; EC 2.8.1.7]
  mnmA (AUTU_18440): tRNA-specific 2-thiouridylase MnmA [K00566; EC 2.8.1.13]
  AUTU_03280: molybdenum cofactor biosynthesis protein MoaE [K03635; EC 2.8.1.12]
  moaA (AUTU_03300): GTP 3',8-cyclase [K03639; EC 4.1.99.22]
  AUTU_03270: hypothetical protein [K03636]
  AUTU_47790: molybdenum cofactor biosynthesis protein MoeB [K21147; EC 2.7.7.80, 2.7.7.-, 2.8.1.11, 2.8.1.-]
  mogA (AUTU_30040): molybdopterin adenylyltransferase [K03831; EC 2.7.7.75]
  thiS (AUTU_47740): thiamine biosynthesis protein ThiS [K03154]
